Pathway: Benzoate degradation - Tenacibaculum todarodis
KEGG pathway ten00362
Organism: Tenacibaculum todarodis (Prokaryotes > Bacteria > Bacteroidota > Tenacibaculum)
The steps and any description are KEGG's general ones. This genome's genes are matched to them by orthology.
Only part of this genome's gene assignments is listed here.
Class: Metabolism > Xenobiotics biodegradation and metabolism

## Reactions
  2-Hydroxymuconate semialdehyde => 2-Hydroxymuconate. 2-Hydroxymuconate semialdehyde + NAD+ + H2O <=> 2-Hydroxymuconate + NADH + H+ (R02762, EC 1.2.1.85). Catalysed by aminomuconate-semialdehyde/2-hydroxymuconate-6-semialdehyde dehydrogenase: LPB136_00565.
  3-Oxoadipyl-CoA => Succinyl-CoA + Acetyl-CoA. Succinyl-CoA + Acetyl-CoA <=> CoA + 3-Oxoadipyl-CoA (R00829, EC 2.3.1.16). Catalysed by acetyl-CoA acyltransferase: LPB136_00770.
  3-Hydroxypimeloyl-CoA => 3-Oxopimeloyl-CoA. 3-Hydroxypimeloyl-CoA + NAD+ <=> 3-Oxopimeloyl-CoA + NADH + H+ (R05305, EC 1.1.1.35). Catalysed by 3-hydroxyacyl-CoA dehydrogenase: LPB136_00775.
  3-Oxopimeloyl-CoA => Glutaryl-CoA. 3-Oxopimeloyl-CoA + CoA <=> Glutaryl-CoA + Acetyl-CoA (R05586, EC 2.3.1.16). Catalysed by acetyl-CoA acyltransferase: LPB136_00770.
  Glutaryl-CoA => Crotonoyl-CoA. Glutaryl-CoA + Electron-transferring flavoprotein <=> Crotonoyl-CoA + Reduced electron-transferring flavoprotein + CO2 (R02488, EC 1.3.8.6). Catalysed by glutaryl-CoA dehydrogenase: LPB136_11025.
  (S)-3-Hydroxybutanoyl-CoA => Acetoacetyl-CoA. (S)-3-Hydroxybutanoyl-CoA + NADP+ <=> Acetoacetyl-CoA + NADPH + H+ (R01976, EC 1.1.1.157). Catalysed by 3-hydroxybutyryl-CoA dehydrogenase: LPB136_05485.
  Acetoacetyl-CoA => Acetyl-CoA. 2 Acetyl-CoA <=> CoA + Acetoacetyl-CoA (R00238, EC 2.3.1.16, 2.3.1.9). Catalysed by acetyl-CoA C-acetyltransferase: LPB136_01365; acetyl-CoA acyltransferase: LPB136_00770.
